Porphyrin and chlorophyll metabolism in Gloeothece verrucosa PCC 7822
Subsystem of KBase model GCF_000147335.1, a genome-scale metabolic model of Gloeothece verrucosa PCC 7822. It holds 48 reactions and 50 genes.
The model file names no subsystems; reactions are grouped by the subsystem or pathway that their identifiers have in BiGG, VMH, KEGG or MetaCyc, so a group may be only a fragment of its pathway.

1. Uroporphyrinogen I carboxy-lyase (rxn03384_c0), EC 4.1.1.37
   4 H+ + UroporphyrinogenI <-> 4 CO2 + CoproporphyrinogenI  (cytosol)
   Genes: CYAN7822_RS04860

2. chlorophyllide-a:NADP+ oxidoreductase (rxn04159_c0), EC 1.3.1.75
   NADPH + H+ + Divinyl chlorophyllide a <-> NADP + Chlorophyllide  (cytosol)
   Genes: CYAN7822_RS08985

3. ATP-dependent ferredoxin:protochlorophyllide-a 7,8-oxidoreductase (rxn04160_c0), EC 1.18.-.-, 1.3.7.7
   H2O + ATP + H+ + Protochlorophyllide <-> ADP + Phosphate + Chlorophyllide  (cytosol)
   Genes: CYAN7822_RS26220 or CYAN7822_RS01880 or CYAN7822_RS26205

4. chlorophyllide-a:phytyl-diphosphate phytyltransferase (rxn04161_c0), EC 2.5.1.62
   H+ + Chlorophyllide + Phytyl diphosphate <-> PPi + Chlorophyll a  (cytosol)
   Genes: CYAN7822_RS14920

5. Chlorophyllide-a:NADP+ 7,8-oxidoreductase (rxn02716_c0), EC 1.3.1.33
   NADP + Chlorophyllide <-> NADPH + H+ + Protochlorophyllide  (cytosol)
   Genes: CYAN7822_RS13410

6. chlorophyllide-a:NADP+ oxidoreductase (rxn04705_c0), EC 1.3.1.75
   NADPH + H+ + Divinylprotochlorophyllide <-> NADP + Protochlorophyllide  (cytosol)
   Genes: CYAN7822_RS08985

7. S-Adenosyl-L-methionine:precorrin-4 C20-methyltransferase (rxn02775_c0), EC 2.1.1.130
   S-Adenosyl-L-methionine + Precorrin 2 <-> S-Adenosyl-homocysteine + H+ + Precorrin 3A  (cytosol)
   Genes: CYAN7822_RS09765

8. cobalt-precorrin-4 methyltransferase (rxn04048_c0), EC 2.1.1.133
   S-Adenosyl-L-methionine + Cobalt-precorrin 4 <-> S-Adenosyl-homocysteine + H+ + Cobalt-precorrin 5  (cytosol)
   Genes: CYAN7822_RS02835

9. S-adenosyl-L-methionine:precorrin-4 C11 methyltransferase (rxn03514_c0), EC 2.1.1.133
   S-Adenosyl-L-methionine + Precorrin 4 <-> S-Adenosyl-homocysteine + H+ + Precorrin 5  (cytosol)
   Genes: CYAN7822_RS02835

10. S-Adenosyl-L-methionine:precorrin-3B C17-methyltransferase (rxn03513_c0), EC 2.1.1.131
   S-Adenosyl-L-methionine + Precorrin 3B <-> S-Adenosyl-homocysteine + 2 H+ + Precorrin 4  (cytosol)
   Genes: CYAN7822_RS21545

11. precorrin-3B C17-methyltransferase (rxn04047_c0), EC 2.1.1.131
   S-Adenosyl-L-methionine + Cobalt-precorrin 3 <-> S-Adenosyl-homocysteine + Cobalt-precorrin 4  (cytosol)
   Genes: CYAN7822_RS21545

12. S-adenosyl-L-methionine:magnesium-protoporphyrin-IX O-methyltransferase (rxn02959_c0), EC 2.1.1.11
   S-Adenosyl-L-methionine + Mg-protoporphyrin IX <-> S-Adenosyl-homocysteine + Mg-Protoporphyrin IX 13-monomethyl ester  (cytosol)
   Genes: CYAN7822_RS10120

13. magnesium-protoporphyrin-IX 13-monomethyl ester,NADPH:oxygen oxidoreductase (hydroxylating) (rxn04152_c0), EC 1.14.13.81
   NADPH + O2 + H+ + Mg-Protoporphyrin IX 13-monomethyl ester <-> H2O + NADP + 13(1)-Hydroxy-Mg-protoporphyrin IX 13-monomethyl ester  (cytosol)
   Genes: CYAN7822_RS26350 and CYAN7822_RS20915

14. magnesium-protoporphyrin-IX 13-monomethyl ester,NADPH:oxygen oxidoreductase (hydroxylating) (rxn04153_c0), EC 1.14.13.81
   NADPH + O2 + H+ + 13(1)-Hydroxy-Mg-protoporphyrin IX 13-monomethyl ester <-> 2 H2O + NADP + 13(1)-Oxo-Mg-protoporphyrin IX 13-monomethyl ester  (cytosol)
   Genes: CYAN7822_RS26350 and CYAN7822_RS20915

15. magnesium-protoporphyrin-IX 13-monomethyl ester,NADPH:oxygen oxidoreductase (hydroxylating) (rxn04154_c0), EC 1.14.13.81
   NADPH + O2 + 13(1)-Oxo-Mg-protoporphyrin IX 13-monomethyl ester <-> 2 H2O + NADP + Divinylprotochlorophyllide  (cytosol)
   Genes: CYAN7822_RS26350 and CYAN7822_RS20915

16. chlorophyllide-a:NADP+ 7,8-oxidoreductase (rxn04162_c0), EC 1.3.1.33
   NADP + Divinyl chlorophyllide a <-> NADPH + H+ + Divinylprotochlorophyllide  (cytosol)
   Genes: CYAN7822_RS13410

17. ATP:cob(I)yrinic acid-a,c-diamide Cobeta-adenosyltransferase (rxn03535_c0), EC 2.5.1.17
   ATP + H+ + Cob(I)yrinate diamide <-> Triphosphate + Adenosyl cobyrinate diamide  (cytosol)
   Genes: CYAN7822_RS13430

18. ATP:cobinamide Cobeta-adenosyltransferase (rxn05029_c0), EC 2.5.1.17
   ATP + H+ + Cobinamide <-> Triphosphate + Adenosyl cobinamide  (cytosol)
   Genes: CYAN7822_RS13430

19. Adenosyl cobinamide kinase (rxn03536_c0), EC 2.7.1.156
   ATP + Adenosyl cobinamide <-> ADP + H+ + Adenosyl cobinamide phosphate  (cytosol)
   Genes: CYAN7822_RS15420

20. adenosylcobyric acid:(R)-1-aminopropan-2-yl phosphate ligase (rxn04384_c0), EC 6.3.1.10
   ATP + (R)-1-Aminopropan-2-yl phosphate + Adenosylcobyric acid <-> ADP + Phosphate + H+ + Adenosyl cobinamide phosphate  (cytosol)
   Genes: CYAN7822_RS13945

21. Adenosyl cobinamide phosphate guanyltransferase (rxn03537_c0), EC 2.7.7.62
   GTP + Adenosyl cobinamide phosphate <-> PPi + H+ + Adenosylcobinamide-GDP  (cytosol)
   Genes: CYAN7822_RS15420

22. Adenosylcobalamin 5'-phosphate synthase (rxn03538_c0), EC 2.7.8.26
   alpha-Ribazole + Adenosylcobinamide-GDP <-> H+ + GMP + Calomide  (cytosol)
   Genes: CYAN7822_RS03770

23. rxn04413 (rxn04413_c0), EC 2.7.1.156
   GTP + Adenosyl cobinamide <-> GDP + H+ + Adenosyl cobinamide phosphate  (cytosol)
   Genes: CYAN7822_RS15420

24. adenosylcobyric acid:(R)-1-aminopropan-2-ol ligase (ADP-forming) (rxn05054_c0), EC 6.3.1.10
   ATP + 1-Aminopropan-2-ol + Adenosylcobyric acid <-> ADP + Phosphate + H+ + Adenosyl cobinamide  (cytosol)
   Genes: CYAN7822_RS13945

25. adenosylcobyric acid synthase (glutamine-hydrolysing) (rxn03540_c0), EC 6.3.5.10
   4 H2O + 4 ATP + 4 L-Glutamine + Adenosyl cobyrinate diamide <-> 4 ADP + 4 Phosphate + 4 L-Glutamate + 4 H+ + Adenosylcobyric acid  (cytosol)
   Genes: CYAN7822_RS01380

26. L-Glutamate:tRNA(Glu) ligase (AMP-forming) (rxn06937_c0), EC 6.1.1.17, 6.1.1.24
   ATP + L-Glutamate + tRNA-Glu -> PPi + AMP + H+ + L-Glutamyl-tRNA-Glu  (cytosol)
   Genes: CYAN7822_RS08995

27. L-glutamate-semialdehyde: NADP+ oxidoreductase(L-glutamyl-tRNA(Glu)-forming) (rxn06591_c0), EC 1.2.1.70
   NADPH + H+ + L-Glutamyl-tRNA-Glu <-> NADP + L-Glutamate1-semialdehyde + tRNA-Glu  (cytosol)
   Genes: CYAN7822_RS14270

28. (S)-4-Amino-5-oxopentanoate 4,5-aminomutase (rxn01629_c0), EC 5.4.3.8
   5-Aminolevulinate <-> L-Glutamate1-semialdehyde  (cytosol)
   Genes: CYAN7822_RS13805

29. cobyrinate:L-glutamine amido-ligase (ADP-forming) (rxn06979_c0), EC 6.3.5.11
   2 H2O + 2 ATP + 2 L-Glutamine + Cobyrinate <-> 2 ADP + 2 Phosphate + 2 L-Glutamate + 2 H+ + Cob(II)yrinate diamide  (cytosol)
   Genes: CYAN7822_RS09530

30. 5-aminolevulinate hydro-lyase (adding 5-aminolevulinate and cyclizing; porphobilinogen-forming) (rxn00029_c0), EC 4.2.1.24
   2 5-Aminolevulinate -> 2 H2O + H+ + Porphobilinogen  (cytosol)
   Genes: CYAN7822_RS00960

31. porphobilinogen:(4-[2-carboxyethyl]-3-[carboxymethyl]pyrrol-2-yl)methyltransferase (hydrolysing) (rxn00060_c0), EC 2.5.1.61, 4.3.1.8
   H2O + 4 Porphobilinogen -> 4 NH3 + Hydroxymethylbilane  (cytosol)
   Genes: CYAN7822_RS24190

32. Hydroxymethylbilane hydro-lyase(cyclizing) (rxn02264_c0), EC 4.2.1.75
   Hydroxymethylbilane <-> H2O + UroporphyrinogenIII  (cytosol)
   Genes: CYAN7822_RS26655 and CYAN7822_RS20735

33. Uroporphyrinogen-III carboxy-lyase (rxn02288_c0), EC 4.1.1.37
   4 H+ + UroporphyrinogenIII <-> 4 CO2 + CoproporphyrinogenIII  (cytosol)
   Genes: CYAN7822_RS04860

34. coproporphyrinogen-III:S-adenosyl-L-methionine oxidoreductase(decarboxylating) (rxn04704_c0), EC 1.3.98.3, 1.3.99.22
   2 S-Adenosyl-L-methionine + CoproporphyrinogenIII <-> 2 CO2 + 2 L-Methionine + ProtoporphyrinogenIX + 2 5'-Deoxyadenosine  (cytosol)
   Genes: CYAN7822_RS20905

35. Coproporphyrinogen:oxygen oxidoreductase(decarboxylating) (rxn02303_c0), EC 1.3.3.3
   O2 + 2 H+ + CoproporphyrinogenIII <-> 2 H2O + 2 CO2 + ProtoporphyrinogenIX  (cytosol)
   Genes: (CYAN7822_RS01255 and CYAN7822_RS12560) or CYAN7822_RS08595

36. Protoporphyrinogen-IX:oxygen oxidoreductase (rxn02304_c0), EC 1.3.3.4
   3 O2 + 2 ProtoporphyrinogenIX -> 6 H2O + 2 Protoporphyrin  (cytosol)

37. Magnesium-protoporphyrin IX chelatase (rxn02733_c0), EC 6.6.1.1
   H2O + ATP + Mg + Protoporphyrin <-> ADP + Phosphate + 3 H+ + Mg-protoporphyrin IX  (cytosol)
   Genes: CYAN7822_RS02795 or (CYAN7822_RS13975 and CYAN7822_RS06955) or (CYAN7822_RS05840 and CYAN7822_RS02395)

38. protoheme ferro-lyase (protoporphyrin-forming) (rxn00224_c0), EC 4.99.1.1
   Protoporphyrin + Fe2+ <-> Heme + 2 H+  (cytosol)
   Genes: CYAN7822_RS17860 and CYAN7822_RS11050

39. protoheme IX farnesyltransferase (rxn08707_c0), EC 2.5.1.-
   H2O + Heme + Farnesyldiphosphate <-> PPi + H+ + hemeO  (cytosol)
   Genes: CYAN7822_RS33045 and CYAN7822_RS24810 and CYAN7822_RS30150

40. L-threonine-O-3-phosphate carboxy-lyase (rxn04385_c0), EC 4.1.1.81
   H+ + L-Threonine phosphate -> CO2 + (R)-1-Aminopropan-2-yl phosphate  (cytosol)
   Genes: CYAN7822_RS05040

41. precorrin-8X methylmutase (rxn04052_c0), EC 5.4.1.2, 5.4.99.60
   2 H+ + Cobalt-precorrin 8 <-> Cobyrinate  (cytosol)
   Genes: CYAN7822_RS13070

42. Fe(II):oxygen oxidoreductase (rxn00056_c0), EC 1.16.3.1
   O2 + 4 H+ + 4 Fe2+ <-> 2 H2O + 4 fe3  (cytosol)
   Genes: CYAN7822_RS17250 and CYAN7822_RS12920 and CYAN7822_RS09135

43. Nicotinate-nucleotide:dimethylbenzimidazole phospho-D-ribosyltransferase (rxn02897_c0), EC 2.4.2.21
   Nicotinate ribonucleotide + Dimethylbenzimidazole <-> H+ + Niacin + alpha-Ribazole 5'-phosphate  (cytosol)
   Genes: CYAN7822_RS17865

44. alpha-ribazole 5-phosphate phosphatase (rxn03150_c0), EC 3.1.3.73
   H2O + alpha-Ribazole 5'-phosphate -> Phosphate + alpha-Ribazole  (cytosol)
   Genes: CYAN7822_RS27090 and CYAN7822_RS18110

45. Precorrin 8X 11,12-methylmutase (rxn03512_c0), EC 5.4.1.2, 5.4.99.61
   3 H+ + Precorrin 8 <-> Hydrogenobyrinate  (cytosol)
   Genes: CYAN7822_RS13070

46. S-Adenosyl-L-methionine:uroporphyrin-III C-methyltransferase (rxn02774_c0), EC 1.3.1.76
   NAD + Precorrin 2 -> NADH + 2 H+ + Sirohydrochlorin  (cytosol)

47. sirohydrochlorin cobalt-lyase (rxn04045_c0), EC 4.99.1.3
   Co2+ + Sirohydrochlorin <-> 2 H+ + Cobalt-precorrin 2  (cytosol)
   Genes: CYAN7822_RS18585 and CYAN7822_RS01025

48. S-Adenosyl-L-methionine:uroporphyrin-III C-methyltransferase (rxn02056_c0), EC 4.99.1.4
   Sirohydrochlorin + Fe2+ -> 2 H+ + Siroheme  (cytosol)